Transport, extracellular in Campylobacter cuniculorum DSM 23162 LMG 24588
Subsystem of EMBL GEMs Campylobacter cuniculorum DSM 23162 LMG 24588, a genome-scale metabolic model of Campylobacter cuniculorum DSM 23162 LMG 24588. It holds 31 reactions and 20 genes.
The model file names no subsystems; reactions are grouped by the subsystem or pathway that their identifiers have in BiGG, VMH, KEGG or MetaCyc, so a group may be only a fragment of its pathway.

- Acetaldehyde [extracellular space] <-> Acetaldehyde [cytosol]. Acetaldehyde reversible transport, spontaneous (no gene).
- L-Alanine [extracellular space] + H+ [extracellular space] <-> L-Alanine [cytosol] + H+ [cytosol]. L alanine reversible transport via proton symport, encoded by WP_085296648.1.
- L-Arginine [extracellular space] + H+ [extracellular space] -> L-Arginine [cytosol] + H+ [cytosol]. L arganine reversible transport via proton symport, encoded by WP_027306358.1.
- L-Aspartate [extracellular space] + 2 H+ [extracellular space] -> L-Aspartate [cytosol] + 2 H+ [cytosol]. Aspartate transport via proton symport (2 H), encoded by WP_027306256.1.
- Benzoate [extracellular space] <-> Benzoate [cytosol]. Benzoate transport (diffusion), spontaneous (no gene).
- CO2 [extracellular space] <-> CO2 [cytosol]. CO2 transporter via diffusion, spontaneous (no gene).
- H+ [extracellular space] + D-Lactate [extracellular space] <-> H+ [cytosol] + D-Lactate [cytosol]. D lactate transport via proton symport, no gene assigned.
- Ethanolamine [extracellular space] <-> Ethanolamine [cytosol]. Ethanolamine transport via diffusion  extracellular, no gene assigned.
- Fumarate [extracellular space] + 2 H+ [extracellular space] -> Fumarate [cytosol] + 2 H+ [cytosol]. Fumarate transport via proton symport (2 H), encoded by WP_027306256.1.
- Fumarate [extracellular space] + 3 H+ [extracellular space] -> Fumarate [cytosol] + 3 H+ [cytosol]. Fumarate transport via proton symport (3 H), encoded by WP_027306019.1.
- D-Glucose [extracellular space] + H+ [extracellular space] -> D-Glucose [cytosol] + H+ [cytosol]. D-glucose transport in via proton symport, encoded by WP_027306499.1.
- Glycolate [extracellular space] + H+ [extracellular space] <-> Glycolate [cytosol] + H+ [cytosol]. Glycolate transport via proton symport, reversible, no gene assigned.
- H2O [extracellular space] <-> H2O [cytosol]. H2O transport via diffusion, spontaneous (no gene).
- Hydrogen sulfide [extracellular space] <-> Hydrogen sulfide [cytosol]. H2St, spontaneous (no gene).
- H+ [extracellular space] + Potassium [extracellular space] -> H+ [cytosol] + Potassium [cytosol]. Potassium reversible transport  via proton symport, encoded by WP_027305607.1 or WP_027306366.1.
- H+ [extracellular space] + L-Lactate [extracellular space] <-> H+ [cytosol] + L-Lactate [cytosol]. L lactate reversible transport via proton symport, encoded by WP_027306028.1.
- 2 H+ [extracellular space] + L-Malate [extracellular space] -> 2 H+ [cytosol] + L-Malate [cytosol]. Malate transport via proton symport (2 H), encoded by WP_027306256.1.
- 2-Oxoglutarate [cytosol] + L-Malate [extracellular space] <-> L-Malate [cytosol] + 2-Oxoglutarate [extracellular space]. Alpha ketoglutaratemalate transporter, encoded by WP_085296673.1.
- 2-Oxoglutarate [extracellular space] + H+ [extracellular space] <-> 2-Oxoglutarate [cytosol] + H+ [cytosol]. 2 oxoglutarate reversible transport via symport, encoded by WP_027305815.1 or WP_085296673.1.
- Sodium [cytosol] + H+ [extracellular space] -> H+ [cytosol] + Sodium [extracellular space]. Sodium proton antiporter  HNA is 11, encoded by WP_027305563.1.
- Ammonium [extracellular space] <-> Ammonium [cytosol]. Ammonia reversible transport, encoded by WP_027306271.1 (can also be spontaneous).
- H2O [cytosol] + NMN [extracellular space] -> H+ [cytosol] + Nicotinamide [cytosol] + Alpha-D-Ribose 5-phosphate [cytosol]. NMN transport via NMN glycohydrolase (EC 3.2.2.14), no gene assigned.
- O2 [extracellular space] <-> O2 [cytosol]. O2 transport  diffusion, spontaneous (no gene).
- H+ [extracellular space] + Phosphate [extracellular space] <-> H+ [cytosol] + Phosphate [cytosol]. Phosphate reversible transport via symport, encoded by WP_027305376.1.
- H+ [extracellular space] + L-Proline [extracellular space] <-> H+ [cytosol] + L-Proline [cytosol]. L proline reversible transport via proton symport, encoded by WP_027305557.1 or WP_027306546.1.
- Sodium [extracellular space] + L-Proline [extracellular space] -> Sodium [cytosol] + L-Proline [cytosol]. Na+/Proline-L symporter, encoded by WP_027305169.1.
- 2 Sodium [extracellular space] + Sulfate [extracellular space] -> 2 Sodium [cytosol] + Sulfate [cytosol]. SO4t4 2, encoded by WP_084483707.1.
- Spermidine [cytosol] + H+ [extracellular space] -> H+ [cytosol] + Spermidine [extracellular space]. Spermidine transport out via proton antiport, encoded by WP_027305365.1.
- Succinate [cytosol] + Citrate [extracellular space] -> Citrate [cytosol] + Succinate [extracellular space]. Citrate transport via succinate antiport, encoded by WP_027305895.1.
- 2 H+ [extracellular space] + Succinate [extracellular space] -> 2 H+ [cytosol] + Succinate [cytosol]. Succinate transport via proton symport (2 H), encoded by WP_027306256.1.
- H+ [extracellular space] + Succinate [extracellular space] <-> H+ [cytosol] + Succinate [cytosol]. Succinate transport via proton symport, encoded by WP_027306246.1 or WP_027306256.1 or WP_085296673.1.